Flagellar assembly - Fervidobacterium nodosum
KEGG pathway fno02040
Organism: Fervidobacterium nodosum (Prokaryotes > Bacteria > Thermotogota > Fervidobacterium)
Derived from the reference map by orthology, which does not show that the pathway is active here.
Class: Cellular Processes > Cell motility

[Genes]
- Fnod_1716: flagellar hook-basal body complex subunit FliE [K02408]
- Fnod_0834: flagellar M-ring protein FliF [K02409]
- Fnod_0833: flagellar motor switch protein FliG [K02410]
- Fnod_0759: flagellar biosynthesis/type III secretory pathway protein-like protein [K02411]
- Fnod_0758: flagellar protein export ATPase FliI [K02412; EC 7.4.2.8]
- Fnod_1218: flagellar export protein FliJ [K02413]
- Fnod_1539: flagellar hook-length control protein [K02414]
- Fnod_1533: flagellar basal body-associated protein FliL [K02415]
- Fnod_1532: flagellar motor switch protein FliM [K02416]
- Fnod_1531: CheC, inhibitor of MCP methylation [K02417]
- Fnod_0693: conserved hypothetical protein [K02418]
- Fnod_0694: flagellar biosynthetic protein FliP [K02419]
- Fnod_0695: flagellar biosynthetic protein FliQ [K02420]
- Fnod_0961: type III secretion system inner membrane R protein [K02421]
- Fnod_0376: flagellar biosynthesis protein FlhA [K02400]
- Fnod_0960: flagellar biosynthetic protein FlhB [K02401]
- Fnod_0845: Flagellar basal body P-ring biosynthesis protein-like protein [K02386]
- Fnod_1714: flagellar basal-body rod protein FlgB [K02387]
- Fnod_1715: flagellar basal-body rod protein FlgC [K02388]
- Fnod_1538: flagellar hook capping protein [K02389]
- Fnod_1537: protein of unknown function DUF1078 domain protein [K02390]
- Fnod_0921: protein of unknown function DUF1078 domain protein [K02391]
- Fnod_0922: flagellar basal-body rod protein FlgG [K02392]
- Fnod_0844: flagellar L-ring protein [K02393]
- Fnod_0843: flagellar P-ring protein [K02394]
- Fnod_1651: flagellar hook-associated protein FlgK [K02396]
- Fnod_1650: flagellar hook-associated protein 3 [K02397]
- Fnod_1479: flagellin domain protein [K02406]
- Fnod_1476: flagellin domain protein [K02406]
- Fnod_1551: flagellin domain protein [K02406]
- Fnod_1478: flagellin domain protein [K02406]
- Fnod_0400: flagellar hook-associated 2 domain protein [K02407]
- Fnod_0821: flagellar protein FliS [K02422]
- Fnod_1535: MotA/TolQ/ExbB proton channel [K02556]
- Fnod_1534: motility protein B [K02557]
- Fnod_1653: putative anti-sigma-28 factor, FlgM [K02398]
- Fnod_0431: RNA polymerase, sigma 70 subunit, RpoD family [K03086]
- Fnod_1185: sigma-54 DNA-binding domain protein [K03092]
- Fnod_0383: RNA polymerase, sigma 28 subunit, FliA/WhiG [K02405]
